MapMan bin: Cell cycle organisation > mitosis and meiosis > meiotic recombination > meiotic crossover > RTR Holliday junction dissolution complex > non-catalytic accessory component RMI2
Species: Olea europaea
Database: MapMan bin assignment (PLAZA 5.0)
Identifier: 13.3.5.5.3.4
Parent bin: Cell cycle organisation > mitosis and meiosis > meiotic recombination > meiotic crossover > RTR Holliday junction dissolution complex

Genes assigned to this bin (2):
- Oeu000616.2
- Oeu035529.3
